Pathway: Pentose and glucuronate interconversions - Streptomyces fodineus
KEGG pathway spun00040
Organism: Streptomyces fodineus (Prokaryotes > Bacteria > Actinomycetota > Streptomyces)
Projected from a reference pathway through KEGG orthologs, so not all of it need apply to this organism.
Class: Metabolism > Carbohydrate metabolism

## Reactions
- UDP-glucose <=> UDP-glucuronate. UDP-glucose + H2O + 2 NAD+ <=> UDP-glucuronate + 2 NADH + 2 H+ (R00286, EC 1.1.1.22). Catalysed by UDPglucose 6-dehydrogenase: BFF78_25120.
- D-Xylulose <=> D-Xylulose 5-phosphate. ATP + D-Xylulose <=> ADP + D-Xylulose 5-phosphate (R01639, EC 2.7.1.17). Catalysed by xylulokinase: BFF78_05605, BFF78_28715, BFF78_36460.
- D-Glucose 1-phosphate => UDP-glucose. UTP + D-Glucose 1-phosphate <=> Diphosphate + UDP-glucose (R00289, EC 2.7.7.9). Catalysed by UTP--glucose-1-phosphate uridylyltransferase: BFF78_24430, BFF78_28035.
- 2,5-Dioxopentanoate => 2-Oxoglutarate. 2,5-Dioxopentanoate + NAD+ + H2O <=> 2-Oxoglutarate + NADH + H+ (R11768, EC 1.2.1.-). Catalysed by alpha-ketoglutaric semialdehyde dehydrogenase: BFF78_05540.
- D-Xylose <=> D-Xylulose (R01432, EC 5.3.1.5). Catalysed by xylose isomerase: BFF78_36465.
- Xylitol => D-Xylose. Xylitol + Oxygen <=> D-Xylose + Hydrogen peroxide (R07152, EC 1.1.3.41). Catalysed by alditol oxidase: BFF78_10425.
- D-Ribulose 5-phosphate <=> D-Xylulose 5-phosphate (R01529, EC 5.1.3.1). Catalysed by ribulose-phosphate 3-epimerase: BFF78_34240.
- D-Ribulose 1-phosphate <=> Glycerone phosphate + Glycolaldehyde (R12696, EC 4.1.2.17). Catalysed by L-fuculose-phosphate aldolase: BFF78_32110.

## Compounds on the reference map, across all species
Pyruvate; 2-Oxoglutarate; UDP-glucose; D-Glucose 1-phosphate; Glycerone phosphate; Glycerol; UDP-glucuronate; D-Xylose; D-Glucuronate; D-Ribulose 5-phosphate; 2-Dehydro-3-deoxy-D-gluconate; D-Arabinose; D-Xylulose 5-phosphate; L-Arabinose; Glycolaldehyde; D-Ribulose; D-Xylulose; L-Xylulose; D-Galacturonate; Xylitol; 2,5-Dioxopentanoate; Pectate; Ribitol; D-Lyxose; D-Xylonate; L-Ribulose; D-Mannonate; L-Arabitol; D-Tagaturonate; 3-Dehydro-L-gulonate; Pectin; CDP-ribitol; L-Gulonate; D-Altronate; D-Fructuronate; D-Ribitol 5-phosphate; L-Ribulose 5-phosphate; L-Lyxose; D-Arabitol; D-Xylonolactone; Digalacturonate; L-Glyceraldehyde; D-Xylono-1,4-lactone; beta-D-Glucuronoside; L-Xylulose 5-phosphate; 2-Dehydro-3-deoxy-D-xylonate; 5-Dehydro-4-deoxy-D-glucuronate; (4S)-4,6-Dihydroxy-2,5-dioxohexanoate; (4R,5S)-4,5,6-Trihydroxy-2,3-dioxohexanoate; D-Glucuronate 1-phosphate; L-Xylonate; L-Lyxonate; 4-(4-Deoxy-alpha-D-gluc-4-enuronosyl)-D-galacturonate; L-Xylulose 1-phosphate; 3-Dehydro-L-gulonate 6-phosphate; L-Galactonate; 2-Dehydro-3-deoxy-L-galactonate; D-Ribulose 1-phosphate; 4-Deoxy-L-threo-hex-4-enopyranuronate

## Related pathways
- Glycolysis / Gluconeogenesis; Citrate cycle (TCA cycle); Pentose phosphate pathway; Galactose metabolism; Ascorbate and aldarate metabolism; Amino sugar and nucleotide sugar metabolism; Glycerolipid metabolism; Inositol phosphate metabolism; Riboflavin metabolism
